# Potri.012G081300 targets (part 4 of 4)

Organism: Populus trichocarpa
Source: PlantRegMap
Method: promoter scan with the factor's binding motif, no further support

Genes with the motif in their promoter, continued:
Potri.014G089200, Potri.014G089700, Potri.014G090900, Potri.014G093200, Potri.014G093600, Potri.014G093800, Potri.014G094200, Potri.014G094300, Potri.014G094500, Potri.014G094600, Potri.014G094700, Potri.014G095100, Potri.014G096100, Potri.014G096400, Potri.014G096600, Potri.014G097000, Potri.014G097800, Potri.014G099100, Potri.014G100000, Potri.014G100700, Potri.014G100900, Potri.014G101500, Potri.014G101700, Potri.014G101800, Potri.014G102700,
Potri.014G103500, Potri.014G103700, Potri.014G105900, Potri.014G106400, Potri.014G106500, Potri.014G107000, Potri.014G108600, Potri.014G109400, Potri.014G109600, Potri.014G109700, Potri.014G109800, Potri.014G110100, Potri.014G110200, Potri.014G110800, Potri.014G110900, Potri.014G112200, Potri.014G112700, Potri.014G114200, Potri.014G114500, Potri.014G114800, Potri.014G114900, Potri.014G115000, Potri.014G117300, Potri.014G117400, Potri.014G118200,
Potri.014G119100, Potri.014G119500, Potri.014G119600, Potri.014G119700, Potri.014G120100, Potri.014G121100, Potri.014G121400, Potri.014G122500, Potri.014G122600, Potri.014G122800, Potri.014G123200, Potri.014G125600, Potri.014G127100, Potri.014G128000, Potri.014G128100, Potri.014G128400, Potri.014G129200, Potri.014G129700, Potri.014G130200, Potri.014G130300, Potri.014G130500, Potri.014G131300, Potri.014G131900, Potri.014G133400, Potri.014G135400,
Potri.014G136300, Potri.014G137300, Potri.014G138200, Potri.014G138300, Potri.014G138800, Potri.014G138900, Potri.014G139600, Potri.014G140000, Potri.014G141100, Potri.014G141400, Potri.014G141600, Potri.014G141700, Potri.014G142200, Potri.014G142600, Potri.014G143100, Potri.014G144800, Potri.014G145000, Potri.014G145200, Potri.014G145400, Potri.014G146300, Potri.014G147100, Potri.014G147700, Potri.014G147800, Potri.014G147900, Potri.014G148900,
Potri.014G150000, Potri.014G150700, Potri.014G151300, Potri.014G151900, Potri.014G152500, Potri.014G154300, Potri.014G154600, Potri.014G155200, Potri.014G155900, Potri.014G156100, Potri.014G156700, Potri.014G157800, Potri.014G159000, Potri.014G160300, Potri.014G161100, Potri.014G161200, Potri.014G163000, Potri.014G163100, Potri.014G163400, Potri.014G164700, Potri.014G164900, Potri.014G165200, Potri.014G165600, Potri.014G166600, Potri.014G167000,
Potri.014G168500, Potri.014G171200, Potri.014G172800, Potri.014G173200, Potri.014G173300, Potri.014G173800, Potri.014G175100, Potri.014G175200, Potri.014G175900, Potri.014G176300, Potri.014G176500, Potri.014G176600, Potri.014G177100, Potri.014G177300, Potri.014G178300, Potri.014G179300, Potri.014G179600, Potri.014G180000, Potri.014G180200, Potri.014G180800, Potri.014G181100, Potri.014G181900, Potri.014G182100, Potri.014G182200, Potri.014G182400,
Potri.014G183400, Potri.014G185300, Potri.014G186300, Potri.014G188700, Potri.014G188800, Potri.014G189000, Potri.014G190000, Potri.014G191100, Potri.014G193100, Potri.014G193300, Potri.014G196000, Potri.014G196600, Potri.014G196700, Potri.014G197400, Potri.014G197600, Potri.014G197700, Potri.014G197800, Potri.015G000400, Potri.015G001200, Potri.015G002200, Potri.015G003800, Potri.015G004800, Potri.015G005600, Potri.015G008100, Potri.015G008200,
Potri.015G008500, Potri.015G009600, Potri.015G010300, Potri.015G010400, Potri.015G011300, Potri.015G012300, Potri.015G012700, Potri.015G012900, Potri.015G013500, Potri.015G013800, Potri.015G013900, Potri.015G015100, Potri.015G015800, Potri.015G017000, Potri.015G018300, Potri.015G018700, Potri.015G020300, Potri.015G021000, Potri.015G022200, Potri.015G024600, Potri.015G025200, Potri.015G025500, Potri.015G025700, Potri.015G026100, Potri.015G026500,
Potri.015G026800, Potri.015G028200, Potri.015G028500, Potri.015G029000, Potri.015G029600, Potri.015G030400, Potri.015G031600, Potri.015G032600, Potri.015G032900, Potri.015G034400, Potri.015G035100, Potri.015G036000, Potri.015G037400, Potri.015G037600, Potri.015G038700, Potri.015G038900, Potri.015G039100, Potri.015G039500, Potri.015G039600, Potri.015G039900, Potri.015G040900, Potri.015G043600, Potri.015G043700, Potri.015G043900, Potri.015G044500,
Potri.015G044600, Potri.015G045700, Potri.015G045900, Potri.015G048700, Potri.015G048800, Potri.015G049100, Potri.015G049700, Potri.015G050300, Potri.015G050500, Potri.015G050800, Potri.015G052100, Potri.015G053500, Potri.015G054800, Potri.015G055300, Potri.015G055600, Potri.015G057700, Potri.015G057800, Potri.015G058100, Potri.015G058900, Potri.015G059100, Potri.015G061400, Potri.015G062700, Potri.015G063200, Potri.015G063500, Potri.015G063600,
Potri.015G063700, Potri.015G064000, Potri.015G066200, Potri.015G066300, Potri.015G066500, Potri.015G067600, Potri.015G067800, Potri.015G068100, Potri.015G069000, Potri.015G070000, Potri.015G070300, Potri.015G070500, Potri.015G071300, Potri.015G072400, Potri.015G072800, Potri.015G073100, Potri.015G073300, Potri.015G073400, Potri.015G073700, Potri.015G073900, Potri.015G074000, Potri.015G074500, Potri.015G074800, Potri.015G074900, Potri.015G077800,
Potri.015G077900, Potri.015G078200, Potri.015G078800, Potri.015G079000, Potri.015G080200, Potri.015G080500, Potri.015G080900, Potri.015G081400, Potri.015G082800, Potri.015G082900, Potri.015G084200, Potri.015G084900, Potri.015G085200, Potri.015G085400, Potri.015G086400, Potri.015G086500, Potri.015G087100, Potri.015G087300, Potri.015G088300, Potri.015G089100, Potri.015G089200, Potri.015G089900, Potri.015G091300, Potri.015G092600, Potri.015G093200,
Potri.015G093400, Potri.015G094300, Potri.015G094600, Potri.015G094900, Potri.015G095100, Potri.015G095300, Potri.015G095400, Potri.015G097000, Potri.015G097500, Potri.015G097700, Potri.015G097800, Potri.015G098500, Potri.015G099500, Potri.015G099600, Potri.015G101300, Potri.015G101900, Potri.015G102700, Potri.015G103200, Potri.015G103300, Potri.015G104200, Potri.015G104500, Potri.015G105000, Potri.015G105500, Potri.015G106000, Potri.015G106400,
Potri.015G106900, Potri.015G107100, Potri.015G107600, Potri.015G107700, Potri.015G107800, Potri.015G108300, Potri.015G110000, Potri.015G110600, Potri.015G110700, Potri.015G112500, Potri.015G113400, Potri.015G113600, Potri.015G114200, Potri.015G114400, Potri.015G114900, Potri.015G116200, Potri.015G116300, Potri.015G116600, Potri.015G117300, Potri.015G117500, Potri.015G118200, Potri.015G119100, Potri.015G119300, Potri.015G119400, Potri.015G119600,
Potri.015G119800, Potri.015G120300, Potri.015G120700, Potri.015G121400, Potri.015G121900, Potri.015G122000, Potri.015G122200, Potri.015G122600, Potri.015G122700, Potri.015G123200, Potri.015G124500, Potri.015G126100, Potri.015G131000, Potri.015G134200, Potri.015G134400, Potri.015G134600, Potri.015G134700, Potri.015G134800, Potri.015G135100, Potri.015G135200, Potri.015G135300, Potri.015G136100, Potri.015G138000, Potri.015G138800, Potri.015G139100,
Potri.015G140100, Potri.015G140900, Potri.015G141400, Potri.015G143300, Potri.015G143900, Potri.015G144600, Potri.015G145000, Potri.015G145900, Potri.015G146000, Potri.015G146600, Potri.015G147900, Potri.015G148200, Potri.016G000400, Potri.016G001000, Potri.016G001300, Potri.016G001700, Potri.016G001900, Potri.016G002300, Potri.016G002500, Potri.016G003100, Potri.016G003400, Potri.016G003700, Potri.016G003900, Potri.016G005200, Potri.016G005300,
Potri.016G005900, Potri.016G008100, Potri.016G008800, Potri.016G009300, Potri.016G010300, Potri.016G010400, Potri.016G011900, Potri.016G012000, Potri.016G012800, Potri.016G014500, Potri.016G014600, Potri.016G017300, Potri.016G018400, Potri.016G019500, Potri.016G020200, Potri.016G020600, Potri.016G022000, Potri.016G022600, Potri.016G022800, Potri.016G022900, Potri.016G023700, Potri.016G024400, Potri.016G024600, Potri.016G024700, Potri.016G025100,
Potri.016G025800, Potri.016G026100, Potri.016G028000, Potri.016G030300, Potri.016G030700, Potri.016G031100, Potri.016G031200, Potri.016G032100, Potri.016G032300, Potri.016G032400, Potri.016G032800, Potri.016G033300, Potri.016G033500, Potri.016G033800, Potri.016G034000, Potri.016G035500, Potri.016G035700, Potri.016G035800, Potri.016G036500, Potri.016G037400, Potri.016G038500, Potri.016G040700, Potri.016G041300, Potri.016G041700, Potri.016G041800,
Potri.016G042900, Potri.016G043600, Potri.016G044200, Potri.016G044600, Potri.016G045900, Potri.016G046500, Potri.016G047000, Potri.016G047200, Potri.016G047800, Potri.016G048600, Potri.016G048700, Potri.016G049200, Potri.016G049800, Potri.016G050000, Potri.016G051900, Potri.016G052900, Potri.016G053800, Potri.016G054300, Potri.016G055000, Potri.016G055200, Potri.016G056200, Potri.016G058000, Potri.016G058100, Potri.016G059500, Potri.016G059800,
Potri.016G061000, Potri.016G061700, Potri.016G062000, Potri.016G063200, Potri.016G063800, Potri.016G064100, Potri.016G064800, Potri.016G065100, Potri.016G065500, Potri.016G065700, Potri.016G066900, Potri.016G067700, Potri.016G067900, Potri.016G068900, Potri.016G069100, Potri.016G069200, Potri.016G069500, Potri.016G070400, Potri.016G072000, Potri.016G072600, Potri.016G075700, Potri.016G076100, Potri.016G077200, Potri.016G077600, Potri.016G078000,
Potri.016G078600, Potri.016G079400, Potri.016G079500, Potri.016G080000, Potri.016G080200, Potri.016G080800, Potri.016G081800, Potri.016G081900, Potri.016G082600, Potri.016G083100, Potri.016G084300, Potri.016G084500, Potri.016G085700, Potri.016G085800, Potri.016G086200, Potri.016G086300, Potri.016G086600, Potri.016G087100, Potri.016G087900, Potri.016G089000, Potri.016G090100, Potri.016G090300, Potri.016G090400, Potri.016G091300, Potri.016G091900,
Potri.016G092100, Potri.016G092900, Potri.016G093600, Potri.016G094900, Potri.016G097300, Potri.016G098200, Potri.016G098500, Potri.016G098900, Potri.016G099500, Potri.016G102300, Potri.016G105800, Potri.016G105900, Potri.016G106800, Potri.016G107300, Potri.016G107400, Potri.016G108800, Potri.016G109300, Potri.016G110300, Potri.016G111400, Potri.016G113000, Potri.016G113200, Potri.016G114100, Potri.016G114900, Potri.016G115300, Potri.016G115600,
Potri.016G116800, Potri.016G118100, Potri.016G118200, Potri.016G118600, Potri.016G119100, Potri.016G119700, Potri.016G119800, Potri.016G120600, Potri.016G121800, Potri.016G121900, Potri.016G122100, Potri.016G123800, Potri.016G125700, Potri.016G125900, Potri.016G126100, Potri.016G126700, Potri.016G126800, Potri.016G128200, Potri.016G128900, Potri.016G130000, Potri.016G130900, Potri.016G131300, Potri.016G131900, Potri.016G132500, Potri.016G133100,
Potri.016G133900, Potri.016G134900, Potri.016G135400, Potri.016G136600, Potri.016G136900, Potri.016G137000, Potri.016G138300, Potri.016G138400, Potri.016G139800, Potri.016G140400, Potri.016G140600, Potri.016G141000, Potri.016G141600, Potri.016G143000, Potri.016G143100, Potri.016G143500, Potri.016G144100, Potri.017G000400, Potri.017G000500, Potri.017G000700, Potri.017G003000, Potri.017G004300, Potri.017G004500, Potri.017G005600, Potri.017G007600,
Potri.017G007700, Potri.017G009900, Potri.017G010200, Potri.017G010300, Potri.017G010800, Potri.017G011200, Potri.017G011300, Potri.017G011800, Potri.017G012300, Potri.017G012400, Potri.017G012900, Potri.017G017300, Potri.017G017800, Potri.017G018400, Potri.017G018900, Potri.017G019300, Potri.017G019800, Potri.017G020000, Potri.017G022800, Potri.017G023200, Potri.017G023300, Potri.017G023900, Potri.017G024700, Potri.017G025600, Potri.017G026300,
Potri.017G027000, Potri.017G027100, Potri.017G027400, Potri.017G028700, Potri.017G028800, Potri.017G030200, Potri.017G030900, Potri.017G031100, Potri.017G031600, Potri.017G031700, Potri.017G032100, Potri.017G033500, Potri.017G033600, Potri.017G034600, Potri.017G035400, Potri.017G036000, Potri.017G036900, Potri.017G037400, Potri.017G038000, Potri.017G038900, Potri.017G039100, Potri.017G039800, Potri.017G041100, Potri.017G041700, Potri.017G042200,
Potri.017G042300, Potri.017G042600, Potri.017G043600, Potri.017G044200, Potri.017G044700, Potri.017G046000, Potri.017G046600, Potri.017G046800, Potri.017G047700, Potri.017G048000, Potri.017G049200, Potri.017G050400, Potri.017G050900, Potri.017G051900, Potri.017G052900, Potri.017G053400, Potri.017G053500, Potri.017G053900, Potri.017G054700, Potri.017G056800, Potri.017G057300, Potri.017G058800, Potri.017G060000, Potri.017G060300, Potri.017G061200,
Potri.017G061900, Potri.017G062300, Potri.017G062900, Potri.017G064400, Potri.017G064700, Potri.017G064800, Potri.017G065200, Potri.017G065800, Potri.017G067400, Potri.017G068000, Potri.017G068700, Potri.017G069000, Potri.017G069600, Potri.017G070000, Potri.017G071100, Potri.017G071300, Potri.017G071400, Potri.017G071500, Potri.017G072200, Potri.017G074600, Potri.017G074800, Potri.017G075100, Potri.017G076400, Potri.017G078700, Potri.017G078800,
Potri.017G079100, Potri.017G080800, Potri.017G081200, Potri.017G081700, Potri.017G083200, Potri.017G083500, Potri.017G083700, Potri.017G085300, Potri.017G086200, Potri.017G086700, Potri.017G086800, Potri.017G087400, Potri.017G087500, Potri.017G087700, Potri.017G088800, Potri.017G091400, Potri.017G092200, Potri.017G093700, Potri.017G094500, Potri.017G094900, Potri.017G095300, Potri.017G095900, Potri.017G096000, Potri.017G097100, Potri.017G098000,
Potri.017G098500, Potri.017G099600, Potri.017G100200, Potri.017G100900, Potri.017G102500, Potri.017G102900, Potri.017G103100, Potri.017G103300, Potri.017G103700, Potri.017G103800, Potri.017G104000, Potri.017G104600, Potri.017G105000, Potri.017G105400, Potri.017G105600, Potri.017G106000, Potri.017G106100, Potri.017G106300, Potri.017G106400, Potri.017G107200, Potri.017G109200, Potri.017G109500, Potri.017G109900, Potri.017G110000, Potri.017G110200,
Potri.017G110500, Potri.017G111400, Potri.017G111900, Potri.017G112000, Potri.017G113200, Potri.017G114000, Potri.017G114900, Potri.017G115300, Potri.017G116400, Potri.017G119300, Potri.017G119400, Potri.017G119700, Potri.017G119900, Potri.017G120200, Potri.017G121000, Potri.017G123000, Potri.017G123100, Potri.017G123300, Potri.017G125200, Potri.017G126200, Potri.017G127000, Potri.017G127200, Potri.017G127400, Potri.017G127600, Potri.017G127700,
Potri.017G127900, Potri.017G128000, Potri.017G129400, Potri.017G131000, Potri.017G131100, Potri.017G133400, Potri.017G134500, Potri.017G135100, Potri.017G135500, Potri.017G136800, Potri.017G137100, Potri.017G137200, Potri.017G138000, Potri.017G138100, Potri.017G138700, Potri.017G138900, Potri.017G139200, Potri.017G139300, Potri.017G139500, Potri.017G141100, Potri.017G142100, Potri.017G142600, Potri.017G143200, Potri.017G146900, Potri.017G147300,
Potri.017G147700, Potri.017G148700, Potri.017G149300, Potri.017G150300, Potri.017G152200, Potri.017G154300, Potri.017G154500, Potri.017G154600, Potri.017G155100, Potri.017G155300, Potri.018G001100, Potri.018G001900, Potri.018G002400, Potri.018G002800, Potri.018G003100, Potri.018G003700, Potri.018G004000, Potri.018G006100, Potri.018G007100, Potri.018G007900, Potri.018G010700, Potri.018G012600, Potri.018G013200, Potri.018G013800, Potri.018G014000,
Potri.018G014100, Potri.018G017100, Potri.018G018200, Potri.018G020300, Potri.018G021000, Potri.018G021800, Potri.018G022100, Potri.018G022300, Potri.018G022800, Potri.018G024700, Potri.018G025600, Potri.018G026000, Potri.018G026200, Potri.018G026300, Potri.018G026400, Potri.018G027300, Potri.018G027700, Potri.018G027800, Potri.018G028200, Potri.018G028600, Potri.018G028700, Potri.018G032800, Potri.018G033700, Potri.018G034400, Potri.018G034600,
Potri.018G034700, Potri.018G035700, Potri.018G036900, Potri.018G037100, Potri.018G037400, Potri.018G037500, Potri.018G037800, Potri.018G038000, Potri.018G038400, Potri.018G039100, Potri.018G039300, Potri.018G040300, Potri.018G041000, Potri.018G041900, Potri.018G043700, Potri.018G045800, Potri.018G046200, Potri.018G046800, Potri.018G046900, Potri.018G048800, Potri.018G050900, Potri.018G051100, Potri.018G051400, Potri.018G051800, Potri.018G052100,
Potri.018G054500, Potri.018G054700, Potri.018G054900, Potri.018G056500, Potri.018G056600, Potri.018G056800, Potri.018G056900, Potri.018G057200, Potri.018G057700, Potri.018G058500, Potri.018G058900, Potri.018G061300, Potri.018G061400, Potri.018G061500, Potri.018G061700, Potri.018G062300, Potri.018G063100, Potri.018G063600, Potri.018G063700, Potri.018G064500, Potri.018G064600, Potri.018G064900, Potri.018G065800, Potri.018G065900, Potri.018G066100,
Potri.018G066600, Potri.018G067400, Potri.018G068000, Potri.018G068800, Potri.018G069700, Potri.018G070600, Potri.018G072200, Potri.018G072900, Potri.018G073000, Potri.018G073100, Potri.018G073800, Potri.018G074400, Potri.018G075000, Potri.018G075300, Potri.018G075400, Potri.018G076600, Potri.018G077100, Potri.018G078700, Potri.018G079600, Potri.018G080500, Potri.018G084000, Potri.018G084800, Potri.018G085900, Potri.018G086900, Potri.018G087100,
Potri.018G087400, Potri.018G087700, Potri.018G089400, Potri.018G089500, Potri.018G089800, Potri.018G090000, Potri.018G090200, Potri.018G090700, Potri.018G090900, Potri.018G091500, Potri.018G091600, Potri.018G091700, Potri.018G091800, Potri.018G092100, Potri.018G093300, Potri.018G095400, Potri.018G095800, Potri.018G096200, Potri.018G096600, Potri.018G098600, Potri.018G099100, Potri.018G099800, Potri.018G100000, Potri.018G100100, Potri.018G101000,
Potri.018G101300, Potri.018G102500, Potri.018G102600, Potri.018G103000, Potri.018G103200, Potri.018G103300, Potri.018G103500, Potri.018G103600, Potri.018G103800, Potri.018G104600, Potri.018G105900, Potri.018G106300, Potri.018G108200, Potri.018G108500, Potri.018G109100, Potri.018G109500, Potri.018G111100, Potri.018G112100, Potri.018G112300, Potri.018G112900, Potri.018G113400, Potri.018G113700, Potri.018G115000, Potri.018G115900, Potri.018G116100,
Potri.018G118200, Potri.018G118600, Potri.018G120000, Potri.018G120200, Potri.018G121200, Potri.018G121400, Potri.018G123200, Potri.018G124600, Potri.018G124700, Potri.018G125000, Potri.018G126300, Potri.018G128100, Potri.018G128300, Potri.018G128700, Potri.018G129300, Potri.018G129500, Potri.018G129600, Potri.018G129900, Potri.018G130400, Potri.018G131000, Potri.018G131700, Potri.018G131900, Potri.018G132900, Potri.018G133200, Potri.018G133300,
Potri.018G134800, Potri.018G135500, Potri.018G136500, Potri.018G137100, Potri.018G137600, Potri.018G139100, Potri.018G140900, Potri.018G141200, Potri.018G142800, Potri.018G143200, Potri.018G143600, Potri.018G145500, Potri.018G146300, Potri.018G146700, Potri.018G148800, Potri.018G149600, Potri.018G150800, Potri.018G152000, Potri.018G152400, Potri.019G001000, Potri.019G001700, Potri.019G002200, Potri.019G002700, Potri.019G002800, Potri.019G007200,
Potri.019G010400, Potri.019G010600, Potri.019G010800, Potri.019G011600, Potri.019G013100, Potri.019G013900, Potri.019G014000, Potri.019G014300, Potri.019G016800, Potri.019G018000, Potri.019G019000, Potri.019G021100, Potri.019G022300, Potri.019G022600, Potri.019G024500, Potri.019G026800, Potri.019G027400, Potri.019G029100, Potri.019G030400, Potri.019G031400, Potri.019G032700, Potri.019G032800, Potri.019G034100, Potri.019G035700, Potri.019G036600,
Potri.019G036900, Potri.019G037900, Potri.019G038100, Potri.019G038300, Potri.019G039200, Potri.019G040700, Potri.019G041100, Potri.019G041900, Potri.019G044500, Potri.019G044600, Potri.019G045600, Potri.019G047800, Potri.019G048300, Potri.019G049200, Potri.019G049700, Potri.019G049800, Potri.019G050000, Potri.019G050700, Potri.019G051100, Potri.019G051200, Potri.019G051700, Potri.019G053000, Potri.019G053200, Potri.019G053400, Potri.019G054900,
Potri.019G055200, Potri.019G055600, Potri.019G055700, Potri.019G059100, Potri.019G059400, Potri.019G061600, Potri.019G062200, Potri.019G062800, Potri.019G063300, Potri.019G063500, Potri.019G063800, Potri.019G063900, Potri.019G064300, Potri.019G065600, Potri.019G065700, Potri.019G067000, Potri.019G067400, Potri.019G067800, Potri.019G069500, Potri.019G070400, Potri.019G070500, Potri.019G071100, Potri.019G071400, Potri.019G072300, Potri.019G072800,
Potri.019G073000, Potri.019G073900, Potri.019G074000, Potri.019G074100, Potri.019G074200, Potri.019G074300, Potri.019G074400, Potri.019G076500, Potri.019G079000, Potri.019G079900, Potri.019G080200, Potri.019G080900, Potri.019G081800, Potri.019G083000, Potri.019G083900, Potri.019G084200, Potri.019G085400, Potri.019G085900, Potri.019G086200, Potri.019G088500, Potri.019G089200, Potri.019G089800, Potri.019G091300, Potri.019G092900, Potri.019G095200,
Potri.019G095300, Potri.019G095900, Potri.019G096000, Potri.019G096400, Potri.019G097000, Potri.019G098500, Potri.019G099300, Potri.019G099400, Potri.019G100300, Potri.019G101700, Potri.019G103900, Potri.019G105200, Potri.019G105500, Potri.019G105600, Potri.019G106200, Potri.019G106300, Potri.019G106600, Potri.019G106700, Potri.019G106900, Potri.019G107000, Potri.019G107300, Potri.019G108400, Potri.019G109700, Potri.019G111400, Potri.019G111500,
Potri.019G113200, Potri.019G113600, Potri.019G115900, Potri.019G116200, Potri.019G117600, Potri.019G118000, Potri.019G118400, Potri.019G118500, Potri.019G118900, Potri.019G119300, Potri.019G121200, Potri.019G121800, Potri.019G123100, Potri.019G124100, Potri.019G125000, Potri.019G126200, Potri.019G127200, Potri.019G127700, Potri.019G127800, Potri.019G128800, Potri.019G129000, Potri.019G129500, Potri.019G130000, Potri.019G130300, Potri.019G130900,
Potri.019G131600, Potri.019G132100, Potri.019G132300, Potri.T001300, Potri.T002500, Potri.T003100, Potri.T003800, Potri.T003900, Potri.T004000, Potri.T004200, Potri.T004700, Potri.T005000, Potri.T007000, Potri.T007300, Potri.T007900, Potri.T008000, Potri.T008600, Potri.T009200, Potri.T009300, Potri.T010200, Potri.T014500, Potri.T014700, Potri.T014900, Potri.T015000, Potri.T015900,
Potri.T016200, Potri.T017200, Potri.T018000, Potri.T018600, Potri.T019200, Potri.T019800, Potri.T019900, Potri.T020000, Potri.T020300, Potri.T021000, Potri.T028900, Potri.T029100, Potri.T029500, Potri.T031300, Potri.T031700, Potri.T032500, Potri.T033800, Potri.T034200, Potri.T034600, Potri.T036600, Potri.T038200, Potri.T038500, Potri.T038900, Potri.T039600, Potri.T040500,
Potri.T043500, Potri.T043900, Potri.T044300, Potri.T044700, Potri.T044800, Potri.T045000, Potri.T045100, Potri.T045300, Potri.T047000, Potri.T047100, Potri.T047500, Potri.T047700, Potri.T047900, Potri.T048400, Potri.T048700, Potri.T048800, Potri.T051100, Potri.T051400, Potri.T051500, Potri.T052100, Potri.T053300, Potri.T054200, Potri.T054600, Potri.T055300, Potri.T057500,
Potri.T057700, Potri.T059300, Potri.T060000, Potri.T060900, Potri.T061400, Potri.T061700, Potri.T063500, Potri.T065300, Potri.T066200, Potri.T070300, Potri.T070500, Potri.T070700, Potri.T070800, Potri.T071300, Potri.T071700, Potri.T072300, Potri.T073400, Potri.T073800, Potri.T073900, Potri.T074000, Potri.T076900, Potri.T078100, Potri.T078400, Potri.T080800, Potri.T081000,
Potri.T081800, Potri.T081900, Potri.T082000, Potri.T082300, Potri.T082400, Potri.T082900, Potri.T083100, Potri.T083400, Potri.T085900, Potri.T086000, Potri.T086300, Potri.T086900, Potri.T088500, Potri.T088600, Potri.T090700, Potri.T091700, Potri.T091800, Potri.T093000, Potri.T093500, Potri.T096000, Potri.T096300, Potri.T097300, Potri.T097400, Potri.T097800, Potri.T097900,
Potri.T098200, Potri.T099200, Potri.T100700, Potri.T101400, Potri.T101600, Potri.T103600, Potri.T103800, Potri.T105400, Potri.T106900, Potri.T109100, Potri.T110300, Potri.T110500, Potri.T110600, Potri.T110900, Potri.T111200, Potri.T112400, Potri.T113400, Potri.T114000, Potri.T114500, Potri.T115200, Potri.T115700, Potri.T116300, Potri.T116600, Potri.T117600, Potri.T117800,
Potri.T117900, Potri.T120300, Potri.T120500, Potri.T120700, Potri.T121000, Potri.T121700, Potri.T122300, Potri.T122600, Potri.T122700, Potri.T126100, Potri.T126900, Potri.T127900, Potri.T128700, Potri.T129500, Potri.T131800, Potri.T132000, Potri.T132700, Potri.T132800, Potri.T133700, Potri.T134800, Potri.T135000, Potri.T136000, Potri.T136200, Potri.T139100, Potri.T139300,
Potri.T141600, Potri.T142800, Potri.T142900, Potri.T146200, Potri.T146300, Potri.T146700, Potri.T147100, Potri.T149800, Potri.T151800, Potri.T152200, Potri.T156400, Potri.T156700, Potri.T156800, Potri.T157200, Potri.T158300, Potri.T159400, Potri.T159900, Potri.T161100, Potri.T161300, Potri.T161700, Potri.T162600, Potri.T164100, Potri.T164800, Potri.T164900, Potri.T165000,
Potri.T165600, Potri.T165800, Potri.T166100, Potri.T166700, Potri.T167300, Potri.T168400, Potri.T168600, Potri.T168800, Potri.T169700, Potri.T171200, Potri.T174400, Potri.T175400, Potri.T181400, Potri.T181500
